Streptomycin biosynthesis in Haloarcula hispanica ATCC 33960
Subsystem of KBase model GCF_000223905.1, a genome-scale metabolic model of Haloarcula hispanica ATCC 33960. It holds 5 reactions and 5 genes.
The model file names no subsystems; reactions are grouped by the subsystem or pathway that their identifiers have in BiGG, VMH, KEGG or MetaCyc, so a group may be only a fragment of its pathway.

reaction | equation | compartment | EC | gene rule | PMID
rxn01675_c0: dTTP:alpha-D-glucose-1-phosphate thymidylyltransferase | Glucose-1-phosphate + TTP <-> PPi + dTDPglucose | cytosol | 2.7.7.24 | glmU [HAH_RS02340] and HAH_RS06295 and aglF [HAH_RS02355] and glgC [HAH_RS11995] | -
rxn01997_c0: dTDPglucose 4,6-hydro-lyase | dTDPglucose -> H2O + dTDP-4-oxo-6-deoxy-D-glucose | cytosol | 4.2.1.46 | - | -
rxn02000_c0: dTDP-4-dehydro-6-deoxy-D-glucose 3,5-epimerase | dTDP-4-oxo-6-deoxy-D-glucose -> dTDP-4-oxo-L-rhamnose | cytosol | 5.1.3.13 | - | -
rxn02003_c0: dTDP-6-deoxy-L-mannose:NADP+ 4-oxidoreductase | NADPH + H+ + dTDP-4-oxo-L-rhamnose -> NADP + dTDP-rhamnose | cytosol | 1.1.1.133 | - | -
rxn00883_c0: 1D-myo-Inositol 3-phosphate phosphohydrolase | H2O + Inositol 3-phosphate -> Phosphate + L-Inositol | cytosol | 3.1.3.25 | HAH_RS07920 | -

Genes: glmU, HAH_RS06295, aglF, glgC, HAH_RS07920